# Starch and sucrose metabolism - Buceros rhinoceros silvestris (rhinoceros hornbill)
KEGG pathway brhi00500
Organism: Buceros rhinoceros silvestris (rhinoceros hornbill) (Eukaryotes > Animals > Birds > other Telluraves)
Derived from the reference map by orthology, which does not show that the pathway is active here.
Class: Metabolism > Carbohydrate metabolism

[Glycogen biosynthesis, glucose-1P => glycogen/starch (module M00854, complete in this genome)]
1) D-Glucose 1-phosphate => UDP-glucose. UTP + D-Glucose 1-phosphate <=> Diphosphate + UDP-glucose (R00289, EC 2.7.7.9). Catalysed by UTP--glucose-1-phosphate uridylyltransferase: UGP2 (104499740).
2) UDP-glucose => Amylose. UDP-glucose + Amylose <=> UDP + Amylose (R00292, EC 2.4.1.11). Catalysed by glycogen synthase: 104491843; glycogenin: 104488463, 104495591.
3) From the substrate of step 1: D-Glucose 1-phosphate => ADP-glucose. Reaction R00948. No gene is listed for this step.
4) ADP-glucose => Amylose. Reaction R02421. No gene is listed for this step.
5) Amylose <=> Starch (R02110, EC 2.4.1.18). Catalysed by 1,4-alpha-glucan branching enzyme: GBE1 (104498859).

[Glycogen degradation, glycogen => glucose-6P (module M00855, complete in this genome)]
1) Starch => D-Glucose 1-phosphate. Starch + Orthophosphate <=> Amylose + D-Glucose 1-phosphate (R02111, EC 2.4.1.1). Catalysed by glycogen phosphorylase: PYGB (104492792); glycogen debranching enzyme: AGL (104492298).
2) D-Glucose 1-phosphate <=> D-Glucose 6-phosphate (R08639, EC 5.4.2.2). Catalysed by phosphoglucomutase: PGM1 (104500147).

[Further reactions]
  D-Glucose => D-Glucose 6-phosphate. ATP + D-Glucose <=> ADP + D-Glucose 6-phosphate (R00299, EC 2.7.1.1). Catalysed by hexokinase: HK2 (104493166), HKDC1 (104495701), HK1 (104499385).
  D-Glucose 6-phosphate => D-Glucose. D-Glucose 6-phosphate + H2O <=> D-Glucose + Orthophosphate (R00303, EC 3.1.3.9). Catalysed by glucose-6-phosphatase: 104499081, G6PC2 (104499685).
  D-Glucose 6-phosphate <=> D-Fructose 6-phosphate (R00771, EC 5.3.1.9). Catalysed by glucose-6-phosphate isomerase: GPI (104488091).
  D-Glucose 1-phosphate => alpha-D-Glucose 1,6-bisphosphate. 3-Phospho-D-glyceroyl phosphate + D-Glucose 1-phosphate <=> 3-Phospho-D-glycerate + alpha-D-Glucose 1,6-bisphosphate (R01660, EC 2.7.1.106). Catalysed by glucose-1,6-bisphosphate synthase: PGM2L1 (104498393).
  Starch => D-Glucose. Starch + H2O <=> D-Glucose + Starch (R01790, EC 3.2.1.3). Catalysed by maltase-glucoamylase: 104500091.
  Starch <=> Dextrin + Maltose (R02112, EC 3.2.1.1). Catalysed by alpha-amylase: 104488187.
  Maltose => D-Glucose. Maltose + H2O <=> 2 D-Glucose (R00028, EC 3.2.1.20). Catalysed by maltase-glucoamylase: 104500091; lysosomal alpha-glucosidase: GAA (104496249); neutral alpha-glucosidase C: GANC (104492894).
  Dextrin => D-Glucose. Dextrin + H2O <=> D-Glucose + Dextrin (R01791, EC 3.2.1.3). Catalysed by maltase-glucoamylase: 104500091.
  Maltodextrin => Maltose. Maltodextrin + H2O <=> Maltose (R11262, EC 3.2.1.1). Catalysed by alpha-amylase: 104488187.
  UDP-glucose => D-Glucose 1-phosphate. UDP-glucose + H2O <=> UMP + D-Glucose 1-phosphate (R00287, EC 3.6.1.9). Catalysed by ectonucleotide pyrophosphatase/phosphodiesterase family member 1/3: ENPP3 (104488873), ENPP1 (104500843).
  Sucrose => D-Glucose + D-Fructose. Sucrose + H2O <=> D-Fructose + D-Glucose (R00801, EC 3.2.1.20). Catalysed by maltase-glucoamylase: 104500091; lysosomal alpha-glucosidase: GAA; neutral alpha-glucosidase C: GANC.
  D-Fructose => D-Fructose 6-phosphate. ATP + D-Fructose <=> ADP + D-Fructose 6-phosphate (R00760, EC 2.7.1.1). Catalysed by hexokinase: HK2, HKDC1, HK1.

[Other genes on the map]
  PGM2 (104501122): phosphoglucomutase-2 [K15779; EC 5.4.2.2, 5.4.2.7]

[Modules complete in this genome]
  Glycogen degradation, glycogen => glucose-6P (M00855)
  Glycogen biosynthesis, glucose-1P => glycogen/starch (M00854)
